RNA processing > RNA modification > mRNA methylation > adenosine N6-methylation > adenosine N6-methyltransferase complex > regulatory component FIP37
Phyllostachys edulis, MapMan bin assignment (PLAZA 5.0)

Identifier: 16.5.8.1.1.3
Parent bin: RNA processing > RNA modification > mRNA methylation > adenosine N6-methylation > adenosine N6-methyltransferase complex

Genes assigned to this bin (2):
- PH02Gene48506
- PH02Gene30659
